# Virion - Herpesvirus - Tachysurus vachellii
KEGG pathway tvc03266
Organism: Tachysurus vachellii (Eukaryotes > Animals > Fishes > Siluriformes)
Derived from the reference map by orthology, which does not show that the pathway is active here.
Class: Genetic Information Processing > Information processing in viruses

Genes:
- ide (132847470): insulin-degrading enzyme isoform X1 [K01408; EC 3.4.24.56]
- 132853443: tumor necrosis factor receptor superfamily member 14-like [K05152]
- 132853444: tumor necrosis factor receptor superfamily member 14-like [K05152]
- 132853625: tumor necrosis factor receptor superfamily member 14-like [K05152]
- 132853889: tumor necrosis factor receptor superfamily member 14-like [K05152]
- nectin1b (132851060): nectin cell adhesion molecule 1b [K06081]
- nectin1a (132860006): nectin cell adhesion molecule 1a isoform X1 [K06081]
- itga5 (132862154): integrin alpha-5 [K06484]
- itgb3a (132861684): integrin beta-3a [K06493]
- itgb3b (132862591): integrin beta-3b [K06493]
- si:ch73-22o12.1 (132846131): nectin-2 isoform X1 [K06531]
- igf2r (132843091): cation-independent mannose-6-phosphate receptor [K06564]
